Pathway: Shigellosis - Buttiauxella selenatireducens
KEGG pathway bsel05131
Organism: Buttiauxella selenatireducens (Prokaryotes > Bacteria > Enterobacteria > Buttiauxella)
Projected from a reference pathway through KEGG orthologs, so not all of it need apply to this organism.
Only part of this genome's gene assignments is listed here.
Class: Human Diseases > Infectious disease: bacterial

Shigellosis, or bacillary dysentery, is an intestinal infection caused by Shigella, a genus of enterobacteria. Shigella are potential food-borne pathogens that are capable of colonizing the intestinal epithelium by exploiting epithelial-cell functions and circumventing the host innate immune response. During basolateral entry into the host-cell cytoplasm, Shigella deliver a subset of effectors into the host cells through the type III secretion system. The effectors induce membrane ruffling through the stimulation of the Rac1-WAVE-Arp2/3 pathway, enabling bacterial entry into the epithelial cells. During multiplication within the cells, Shigella secrete another subset of effectors. VirG induces actin polymerization at one pole of the bacteria, allowing the bacteria to spread intracellularly and to infect adjacent cells. OspF, OspG and IpaH(9.8) downregulate the production of proinflammatory cytokines such as IL-8, helping bacteria circumvent the innate immune response.

Genes
  RHD99_08815: FliC/FljB family flagellin [K02406]
  RHD99_08400: fimbrial protein [K07345]
